# Chromatin organisation > DNA methylation > RNA-directed DNA methylation (RdDM) pathway > downstream SUVH-DNAJ methylation reader complex > chaperone component DNAJ1/2

Organism: Solanum lycopersicum
Source: MapMan bin assignment (PLAZA 5.0)

Genes assigned to this bin (5):
- Solyc01g105780.4
- LOC138339660 (uncharacterized LOC138339660)
- Solyc04g076270.1
- Solyc07g007230.4
- LOC101266383 (uncharacterized LOC101266383)

Identifier: 12.5.1.16.2
Parent bin: Chromatin organisation > DNA methylation > RNA-directed DNA methylation (RdDM) pathway > downstream SUVH-DNAJ methylation reader complex
